Clusters of the STRING functional association network
Organism: Nicotiana tabacum

Gamma interferon inducible lysosomal thiol reductase GILT, and Armadillo/beta-catenin-like repeats: LOC107759271, LOC107769411, LOC107793859, LOC107800547, LOC107811564, LOC107816949
Serine/threonine phosphatases, family 2C, catalytic domain, and Armadillo: LOC107765248, LOC107777425, LOC107791007, LOC107801845, LOC107816447, LOC107820574, LOC107823151
Mixed, incl. Regulation of glycolytic process, and Regulation of salicylic acid mediated signaling pathway: LOC107769450, LOC107775050, LOC107783607, LOC107794293, LOC107807871, LOC107828594
Mixed, incl. Copine, C-terminal, and Protein autoubiquitination: LOC107759727, LOC107760819, LOC107804988, LOC107806863, LOC107818342, LOC107819965, LOC107820927, LOC107827776, LOC107827790, LOC107827774
Mixed, incl. Protein autoubiquitination, and Adaptor protein Cbl, N-terminal domain superfamily: LOC107804988, LOC107806863, LOC107818342, LOC107819965, LOC107820927
Mostly uncharacterized, incl. CLASP N-terminal domain, and Protein Patronus: LOC107760988, LOC107761601, LOC107766855, LOC107768859, LOC107773143, LOC107774122, LOC107775592, LOC107777645, LOC107778017, LOC107779868, LOC107781875, LOC107781762, LOC107782882, LOC107791171, LOC107791653, LOC107797861, LOC107799259, LOC107801664, LOC107803865, LOC107805902, LOC107805994, LOC107806185, LOC107808411, LOC107812143, LOC107815212, LOC107815217, LOC107816943, LOC107817579, LOC107819028, LOC107820661, LOC107821568, LOC107823940, LOC107824020, LOC107824750, LOC107825209, LOC107827639, LOC107828322
Mixed, incl. CLASP N terminal, and Clathrin heavy chain binding: LOC107760988, LOC107761601, LOC107766855, LOC107775592, LOC107777645, LOC107779868, LOC107781875, LOC107791171, LOC107799259, LOC107801664, LOC107803865, LOC107806185, LOC107812143, LOC107815212, LOC107817579, LOC107819028, LOC107820661, LOC107824020, LOC107824750, LOC107825209, LOC107827639, LOC107828322
Mixed, incl. CLASP N terminal, and E3 ubiquitin-protein ligase PUB22/23/24-like: LOC107761601, LOC107766855, LOC107781875, LOC107791171, LOC107799259, LOC107812143, LOC107815212, LOC107817579, LOC107819028, LOC107820661, LOC107828322
CLASP N terminal, and E3 ubiquitin-protein ligase PUB22/23/24-like: LOC107761601, LOC107766855, LOC107781875, LOC107791171, LOC107812143, LOC107817579
Clathrin heavy chain binding, and HEAT, type 2: LOC107760988, LOC107801664, LOC107806185, LOC107824750, LOC107825209
Mixed, incl. Protein Patronus, and CLASP N-terminal domain: LOC107773143, LOC107782882, LOC107791653, LOC107797861, LOC107805902, LOC107805994, LOC107808411, LOC107816943, LOC107821568, LOC107823940
Protein Patronus, and Shugoshin C terminus: LOC107782882, LOC107791653, LOC107805902, LOC107808411, LOC107821568
Mixed, incl. phosphatidylinositol-3,4,5-trisphosphate binding, and Non-membrane spanning protein tyrosine kinase activity: LOC107759156, LOC107762141, LOC107763148, LOC107763603, LOC107763653, LOC107768268, LOC107768798, LOC107769702, LOC107773726, LOC107773955, LOC107776467, LOC107777152, LOC107780723, LOC107782971, LOC107785155, LOC107788849, LOC107790571, LOC107790628, LOC107791822, LOC107794052, LOC107794037, LOC107794162, LOC107795495, LOC107796442, LOC107796651, LOC107797667, LOC107797668, LOC107798415, LOC107798750, LOC107798795, LOC107798796, LOC107801763, LOC107803130, LOC107803465, LOC107804127, LOC107805083, LOC107805314, LOC107805323, LOC107805391, LOC107807716, LOC107808504, LOC107810996, LOC107812203, LOC107812626, LOC107813762, LOC107814453, LOC107815427, LOC107819545, LOC107819494, LOC107820746, LOC107824186, LOC107824674, LOC107825924, LOC107826542, LOC107826752, LOC107829052, LOC107829449, LOC107832258, pit1
Mixed, incl. Negative chemotaxis, and EGF-like calcium-binding domain: LOC107759156, LOC107762141, LOC107763653, LOC107768798, LOC107769702, LOC107773726, LOC107773955, LOC107776467, LOC107780723, LOC107782971, LOC107788849, LOC107790628, LOC107794052, LOC107794162, LOC107796442, LOC107798415, LOC107798750, LOC107801763, LOC107805314, LOC107805323, LOC107805391, LOC107807716, LOC107810996, LOC107813762, LOC107819545, LOC107819494, LOC107826542, LOC107826752, LOC107829052, LOC107829449, LOC107832258
Mixed, incl. Negative chemotaxis, and EGF-like calcium-binding domain: LOC107759156, LOC107763653, LOC107768798, LOC107769702, LOC107773726, LOC107773955, LOC107776467, LOC107780723, LOC107782971, LOC107788849, LOC107794162, LOC107798750, LOC107801763, LOC107805314, LOC107805323, LOC107805391, LOC107807716, LOC107813762, LOC107819545, LOC107826542, LOC107826752, LOC107829052, LOC107829449
Negative chemotaxis, and EGF-like calcium-binding domain: LOC107759156, LOC107763653, LOC107773726, LOC107773955, LOC107776467, LOC107780723, LOC107788849, LOC107801763, LOC107805323, LOC107805391, LOC107807716, LOC107819545, LOC107826542, LOC107826752, LOC107829052, LOC107829449
Negative chemotaxis, and EGF-like calcium-binding domain: LOC107759156, LOC107763653, LOC107773726, LOC107773955, LOC107776467, LOC107780723, LOC107801763, LOC107805391, LOC107819545, LOC107826752, LOC107829052
Negative chemotaxis, and EGF-like calcium-binding domain: LOC107759156, LOC107763653, LOC107805391, LOC107819545, LOC107826752, LOC107829052
Dynamin, GTPase domain, and Metalloendopeptidase activity: LOC107768798, LOC107769702, LOC107782971, LOC107805314, LOC107813762
Mixed, incl. Transmembrane protein 230, and Protein of unknown function (DUF493): LOC107790628, LOC107794052, LOC107798415, LOC107810996, LOC107819494, LOC107832258
phosphatidylinositol-3,4,5-trisphosphate binding, and Non-membrane spanning protein tyrosine kinase activity: LOC107763148, LOC107763603, LOC107768268, LOC107777152, LOC107785155, LOC107790571, LOC107791822, LOC107795495, LOC107796651, LOC107797667, LOC107797668, LOC107798795, LOC107798796, LOC107803130, LOC107803465, LOC107804127, LOC107805083, LOC107808504, LOC107812203, LOC107812626, LOC107814453, LOC107815427, LOC107820746, LOC107824186, LOC107824674, LOC107825924, pit1
phosphatidylinositol-3,4,5-trisphosphate binding, and Non-membrane spanning protein tyrosine kinase activity: LOC107763148, LOC107763603, LOC107768268, LOC107777152, LOC107785155, LOC107791822, LOC107795495, LOC107796651, LOC107797667, LOC107797668, LOC107798795, LOC107798796, LOC107803130, LOC107804127, LOC107808504, LOC107812203, LOC107815427, LOC107824186, LOC107824674, LOC107825924, pit1
phosphatidylinositol-3,4,5-trisphosphate binding, and Non-membrane spanning protein tyrosine kinase activity: LOC107763603, LOC107768268, LOC107777152, LOC107785155, LOC107791822, LOC107795495, LOC107797667, LOC107798795, LOC107803130, LOC107804127, LOC107812203, LOC107815427, LOC107824674
CBM2/CBM3, carbohydrate-binding domain superfamily, and Non-membrane spanning protein tyrosine kinase activity: LOC107763603, LOC107785155, LOC107791822, LOC107803130, LOC107804127
phosphatidylinositol-3,4,5-trisphosphate binding, and Non-membrane spanning protein tyrosine kinase activity: LOC107763148, LOC107796651, LOC107797668, LOC107798796, LOC107825924
phosphatidylinositol-3,4,5-trisphosphate binding, and Non-membrane spanning protein tyrosine kinase activity: LOC107803465, LOC107805083, LOC107812626, LOC107814453, LOC107820746
Chaperonin-mediated protein folding: LOC107760743, LOC107763241, LOC107763390, LOC107765406, LOC107765950, LOC107767812, LOC107769239, LOC107770838, LOC107771644, LOC107774646, LOC107774632, LOC107774899, LOC107777113, LOC107779285, LOC107784305, LOC107786281, LOC107786239, LOC107786712, LOC107788175, LOC107788307, LOC107789137, LOC107789199, LOC107789350, LOC107795385, LOC107796484, LOC107797617, LOC107801176, LOC107804248, LOC107805015, LOC107805339, LOC107807204, LOC107809072, LOC107814078, LOC107815179, LOC107815415, LOC107816048, LOC107818779, LOC107821431, LOC107821480, LOC107822583, LOC107823456, LOC107824172, LOC107825698, LOC107828477, LOC107832628
Mixed, incl. STAR protein, homodimerisation region, and Mei2-like, C-terminal RNA recognition motif: LOC107759864, LOC107760757, LOC107762413, LOC107765461, LOC107766092, LOC107766110, LOC107772543, LOC107779550, LOC107781079, LOC107786636, LOC107791443, LOC107791552, LOC107796740, LOC107797132, LOC107798524, LOC107799839, LOC107801401, LOC107802341, LOC107804284, LOC107804870, LOC107805160, LOC107806401, LOC107807782, LOC107807855, LOC107812664, LOC107812790, LOC107813261, LOC107814204, LOC107817078, LOC107818002, LOC107818536, LOC107820325, LOC107820668, LOC107822509, LOC107823257, LOC107823300, LOC107827880, LOC107828770, LOC107832730
Mixed, incl. STAR protein, homodimerisation region, and U1-like zinc finger: LOC107760757, LOC107762413, LOC107766092, LOC107779550, LOC107781079, LOC107786636, LOC107791443, LOC107796740, LOC107797132, LOC107799839, LOC107801401, LOC107802341, LOC107804284, LOC107804870, LOC107805160, LOC107806401, LOC107807782, LOC107812664, LOC107812790, LOC107813261, LOC107814204, LOC107817078, LOC107818002, LOC107820668, LOC107823257, LOC107827880, LOC107828770, LOC107832730
Mixed, incl. STAR protein, homodimerisation region, and U1-like zinc finger: LOC107760757, LOC107762413, LOC107766092, LOC107779550, LOC107781079, LOC107786636, LOC107791443, LOC107796740, LOC107797132, LOC107801401, LOC107802341, LOC107804284, LOC107804870, LOC107805160, LOC107806401, LOC107812664, LOC107812790, LOC107814204, LOC107818002, LOC107823257, LOC107827880, LOC107828770, LOC107832730
Mixed, incl. STAR protein, homodimerisation region, and U1-like zinc finger: LOC107760757, LOC107762413, LOC107781079, LOC107791443, LOC107796740, LOC107797132, LOC107802341, LOC107804284, LOC107804870, LOC107805160, LOC107806401, LOC107812664, LOC107818002, LOC107823257, LOC107832730
U1-like zinc finger, and Viral nucleoprotein: LOC107760757, LOC107762413, LOC107781079, LOC107791443, LOC107797132, LOC107806401, LOC107812664, LOC107818002, LOC107823257, LOC107832730
Mixed, incl. U1-like zinc finger, and mRNA 3-UTR binding: LOC107760757, LOC107762413, LOC107781079, LOC107806401, LOC107818002
Association of TriC/CCT with target proteins during biosynthesis: LOC107763390, LOC107765406, LOC107765950, LOC107769239, LOC107770838, LOC107771644, LOC107774646, LOC107786281, LOC107786239, LOC107786712, LOC107788307, LOC107789199, LOC107789350, LOC107795385, LOC107796484, LOC107801176, LOC107804248, LOC107805015, LOC107805339, LOC107807204, LOC107809072, LOC107814078, LOC107815179, LOC107816048, LOC107821431, LOC107821480, LOC107824172, LOC107825698
U1-like zinc finger, and Viral nucleoprotein: LOC107791443, LOC107797132, LOC107812664, LOC107823257, LOC107832730
Chaperonin-containing T-complex: LOC107763390, LOC107765406, LOC107765950, LOC107769239, LOC107770838, LOC107771644, LOC107774646, LOC107786281, LOC107786239, LOC107786712, LOC107788307, LOC107789199, LOC107789350, LOC107795385, LOC107801176, LOC107804248, LOC107805015, LOC107805339, LOC107807204, LOC107815179, LOC107821431, LOC107824172, LOC107825698
Chaperonin-containing T-complex: LOC107763390, LOC107765950, LOC107774646, LOC107786281, LOC107786239, LOC107786712, LOC107789199, LOC107801176, LOC107804248, LOC107805015, LOC107807204, LOC107815179, LOC107824172, LOC107825698
Mixed, incl. RNA recognition motif 2, and ING family: LOC107759864, LOC107765461, LOC107766110, LOC107791552, LOC107798524, LOC107807855, LOC107818536, LOC107823300
Mixed, incl. Lysine-acetylated histone binding, and Napin/ 2S seed storage protein/Conglutin: LOC107761631, LOC107761868, LOC107761911, LOC107762842, LOC107764070, LOC107765223, LOC107766771, LOC107767882, LOC107767907, LOC107767892, LOC107772241, LOC107773739, LOC107775731, LOC107777534, LOC107778187, LOC107779014, LOC107787951, LOC107789554, LOC107790201, LOC107792513, LOC107796580, LOC107797472, LOC107799495, LOC107801137, LOC107806906, LOC107807532, LOC107808093, LOC107809457, LOC107812555, LOC107812665, LOC107812984, LOC107812947, LOC107813985, LOC107815445, LOC107815744, LOC107817053, LOC107817863, LOC107819172, LOC107823008, LOC107824348, LOC107825493, LOC107826578, LOC107828629, LOC107830300, LOC107830538, LOC107831064
Lysine-acetylated histone binding, and Cupin-like domain 8: LOC107761631, LOC107761868, LOC107762842, LOC107764070, LOC107765223, LOC107767882, LOC107767907, LOC107767892, LOC107772241, LOC107773739, LOC107775731, LOC107777534, LOC107778187, LOC107779014, LOC107787951, LOC107789554, LOC107790201, LOC107792513, LOC107797472, LOC107799495, LOC107801137, LOC107806906, LOC107807532, LOC107808093, LOC107809457, LOC107812555, LOC107812984, LOC107812947, LOC107813985, LOC107815445, LOC107815744, LOC107817053, LOC107817863, LOC107819172, LOC107823008, LOC107825493, LOC107826578, LOC107828629, LOC107830300, LOC107830538, LOC107831064
